Pyridoxal 5'-phosphate biosynthesis in Agrococcus jejuensis

Class: Cofactor biosynthesis. Proteins placed by automatic annotation (unreviewed entries).

Member: pyridoxal 5'-phosphate synthase (glutamine hydrolyzing) (EC 4.3.3.6). Genes: pdxS (SAMN04489720_1548, A0A1G8D8C2)
  aldehydo-D-ribose 5-phosphate + D-glyceraldehyde 3-phosphate + L-glutamine = pyridoxal 5'-phosphate + L-glutamate + phosphate + 3 H2O + H(+) [RHEA:31507]
Member: pyridoxal 5'-phosphate synthase (glutamine hydrolyzing) (EC 4.3.3.6); glutaminase (EC 3.5.1.2). Genes: pdxT (SAMN04489720_1547, A0A1G8D7N0)
  aldehydo-D-ribose 5-phosphate + D-glyceraldehyde 3-phosphate + L-glutamine = pyridoxal 5'-phosphate + L-glutamate + phosphate + 3 H2O + H(+) [RHEA:31507]
  L-glutamine + H2O = L-glutamate + NH4(+) [RHEA:15889]
